L-rhamnose metabolism in Paraburkholderia sprentiae WSM5005

Class: Carbohydrate metabolism. Proteins placed by automatic annotation (unreviewed entries).

Member: L-rhamnose mutarotase (EC 5.1.3.32). Genes: rhaM (BJG93_25620, A0A1L1PA35)
  alpha-L-rhamnose = beta-L-rhamnose [RHEA:25584]
